A KEGG organism pathway
Organism: Arthrobacter sp. PAMC25564 (Prokaryotes > Bacteria > Actinomycetota > Arthrobacter)
The steps and any description are KEGG's general ones. This genome's genes are matched to them by orthology.

[Interactions and regulation (reference wiring, genes placed by orthology)]
  Orthophosphate is linked to the complex of E5206_01965 [pstB] + pstA + pstC + pstS/E5206_08490 [pstS] (relation type not given).
  L-Glutamine is linked to the complex of E5206_15465 [glnQ] + E5206_15470 [glnH] (relation type not given).
  Alkanesulfonate is linked to the complex of E5206_06405 [ssuB]/E5206_18165 [ssuB] + E5206_06410 [ssuC]/E5206_18160 [ssuC] + E5206_06400 [ssuA]/E5206_18155 [ssuA] (relation type not given).
  Hemine is linked to the complex of E5206_03235 [hrtA] + E5206_03240 [hrtB] (relation type not given).
  Fe3+ is linked to the complex of E5206_00645 [afuC] + E5206_00640 [afuB] + E5206_00635 [afuA] (relation type not given).
  Molybdate is linked to the complex of E5206_04980 [modC] + modB + modA/E5206_14150 [modA] (relation type not given).
  L-Cystine is linked to the complex of E5206_11255 [tcyC] + E5206_11250 [tcyB] + E5206_11245 [tcyA] (relation type not given).
  L-Glutamate is linked to the complex of E5206_07855 [gluA] + E5206_07840 [gluD] + E5206_07845 [gluC] + E5206_07850 [gluB] (relation type not given).
  Maltose/Maltodextrin is linked to ugpC (relation type not given).
  Betaine/Choline/L-Proline is linked to the complex of E5206_00075 [proV] + E5206_00070 [proW] + E5206_00065 [proX] (relation type not given).
  Betaine/Choline/L-Proline is linked to the complex of E5206_07665 [opuA] + E5206_07670 [opuBD]/E5206_07675 [opuBD] + E5206_07680 [opuC] (relation type not given).
  Galactose oligosaccharide/Cyclomaltodextrin/Maltodextrin is linked to ugpC (relation type not given).
  L-Valine/L-Leucine/L-Isoleucine is linked to the complex of E5206_04570 [livF]/E5206_14560 [livF]/E5206_17520 [livF] + E5206_04575 [livG]/E5206_14555 [livG]/E5206_17515 [livG] + E5206_17510 [livM] + E5206_04580 [livH]/E5206_14550 [livH]/E5206_17505 [livH] + E5206_04585 [livK]/E5206_17525 [livK] (relation type not given).
  Melibiose/Raffinose/Isomaltotriose is linked to ugpC (relation type not given).
  Mannitol/D-Sorbitol is linked to the complex of ugpC + E5206_05120 [smoG] + E5206_05115 [smoF] + E5206_05110 [smoE] (relation type not given).
  D-Methionine is linked to the complex of E5206_16130 [metN] + E5206_16135 [metI] + E5206_16140 [metQ] (relation type not given).
  Sucrose/Maltose/alpha,alpha-Trehalose is linked to ugpC (relation type not given).
  Oligopeptide is linked to the complex of E5206_07765 [oppF] + E5206_07760 [oppC] + E5206_07755 [oppB] + E5206_07750 [oppA] (relation type not given).
  alpha,alpha-Trehalose/Maltose is linked to the complex of E5206_01295 [thuG] + E5206_01300 [thuF] + E5206_01305 [thuE] (relation type not given).
  Glutathione is linked to the complex of E5206_03765 [gsiA] + E5206_03760 [gsiD]/E5206_07735 [gsiD] + E5206_03755 [gsiC]/E5206_07730 [gsiC] + E5206_03770 [gsiB]/E5206_07725 [gsiB] (relation type not given).
  Cellobiose is linked to ugpC (relation type not given).
  alpha-1,5-L-Arabinobiose/alpha-1,5-L-Arabinotriose/alpha-1,5-L-Arabinotetraose is linked to ugpC (relation type not given).
  Chitobiose is linked to ugpC (relation type not given).
  D-Glucose/D-Mannose is linked to ugpC (relation type not given).
  Adenosine/Inosine/Uridine is linked to the complex of E5206_17610 [bmpA] + E5206_17595 [nupC] + E5206_17605 [nupA] + E5206_17600 [nupB] (relation type not given).
  D-Xylose is linked to E5206_15100 [xylH] (relation type not given).
  AI-2/D-Ribose/D-Xylose is linked to the complex of E5206_14735 [rbsA] + E5206_14740 [rbsC]/E5206_14745 [rbsC] + E5206_14730 [rbsB] (relation type not given).
  Biotin is linked to the complex of E5206_12980 [bioN] + E5206_12975 [bioM] + E5206_12970 [bioY] (relation type not given).
  D-Fructose is linked to the complex of E5206_18005 [frcA] + E5206_18010 [frcC] + E5206_18015 [frcB] (relation type not given).
  Biotin is linked to the complex of E5206_04400 [ecfT] + E5206_12970 [bioY] (relation type not given).
  sn-Glycerol 3-phosphate is linked to the complex of E5206_07165 [ugpE] + E5206_07170 [ugpA] + E5206_07160 [ugpB] (relation type not given).

[Genes]
  E5206_06400: ABC transporter substrate-binding protein [K15553]
  E5206_18155: ABC transporter substrate-binding protein [K15553]
  E5206_06410: ABC transporter permease [K15554]
  E5206_18160: ABC transporter permease [K15554]
  E5206_06405: ABC transporter ATP-binding protein [K15555; EC 7.6.2.14]
  E5206_18165: ABC transporter ATP-binding protein [K15555; EC 7.6.2.14]
  modA (E5206_04970): molybdate ABC transporter substrate-binding protein [K02020]
  E5206_14150: ABC transporter substrate-binding protein [K02020]
  modB (E5206_04975): molybdate ABC transporter permease subunit [K02018]
  E5206_04980: ABC transporter ATP-binding protein [K02017; EC 7.3.2.5]
  E5206_00635: iron ABC transporter substrate-binding protein [K02012]
  E5206_00640: iron ABC transporter permease [K02011]
  E5206_00645: ABC transporter ATP-binding protein [K02010; EC 7.2.2.7]
  E5206_00065: glycine/betaine ABC transporter substrate-binding protein [K02002]
  E5206_00070: ABC transporter permease subunit [K02001]
  E5206_00075: ATP-binding cassette domain-containing protein [K02000; EC 7.6.2.9]
  E5206_07680: ABC transporter substrate-binding protein [K05845]
  E5206_07670: ABC transporter permease [K05846]
  E5206_07675: ABC transporter permease [K05846]
  E5206_07665: ATP-binding cassette domain-containing protein [K05847; EC 7.6.2.9]
  ugpC (E5206_19010): sn-glycerol-3-phosphate ABC transporter ATP-binding protein UgpC [K10112; EC 7.5.2.-]
  E5206_05110: sugar ABC transporter substrate-binding protein [K10227]
  E5206_05115: sugar ABC transporter permease [K10228]
  E5206_05120: carbohydrate ABC transporter permease [K10229]
  E5206_01305: ABC transporter substrate-binding protein [K10236]
  E5206_01300: sugar ABC transporter permease [K10237]
  E5206_01295: carbohydrate ABC transporter permease [K10238]
  E5206_17750: sugar ABC transporter substrate-binding protein [K10546]
  E5206_17745: sugar ABC transporter permease [K10547]
  E5206_17740: ATP-binding cassette domain-containing protein [K10548; EC 7.5.2.-]
  E5206_17610: BMP family ABC transporter substrate-binding protein [K07335]
  E5206_17600: ABC transporter permease [K23535]
  E5206_17595: ABC transporter permease [K23536]
  E5206_17605: ABC transporter ATP-binding protein [K23537]
  E5206_14730: sugar ABC transporter substrate-binding protein [K10439]
  E5206_14740: ABC transporter permease [K10440]
  E5206_14745: ABC transporter permease [K10440]
  E5206_14735: sugar ABC transporter ATP-binding protein [K10441; EC 7.5.2.7]
  E5206_15100: hypothetical protein [K10544]
  E5206_18015: sugar ABC transporter substrate-binding protein [K10552]
  E5206_18010: ABC transporter permease [K10553]
  E5206_18005: sugar ABC transporter ATP-binding protein [K10554]
  E5206_07160: ABC transporter substrate-binding protein [K05813]
  E5206_07170: sugar ABC transporter permease [K05814]
  E5206_07165: carbohydrate ABC transporter permease [K05815]
  pstS (E5206_01980): phosphate ABC transporter substrate-binding protein PstS [K02040]
  E5206_08490: hypothetical protein [K02040]
  pstC (E5206_01975): phosphate ABC transporter permease subunit PstC [K02037]
  pstA (E5206_01970): phosphate ABC transporter permease PstA [K02038]
  E5206_01965: phosphate ABC transporter ATP-binding protein [K02036; EC 7.3.2.1]
  E5206_15470: transporter substrate-binding domain-containing protein [K10036]
  E5206_15465: amino acid ABC transporter ATP-binding protein [K10038; EC 7.4.2.1]
  E5206_07850: glutamate ABC transporter substrate-binding protein [K10005]
  E5206_07845: amino acid ABC transporter permease [K10006]
  E5206_07840: amino acid ABC transporter permease [K10007]
  E5206_07855: amino acid ABC transporter ATP-binding protein [K10008; EC 7.4.2.1]
  E5206_11245: amino acid ABC transporter substrate-binding protein [K02424]
  E5206_11250: amino acid ABC transporter permease [K10009]
  E5206_11255: amino acid ABC transporter ATP-binding protein [K10010; EC 7.4.2.1]
  E5206_04585: ABC transporter substrate-binding protein [K01999]
  E5206_17525: amino acid ABC transporter substrate-binding protein [K01999]
  E5206_04580: branched-chain amino acid ABC transporter permease [K01997]
  E5206_14550: branched-chain amino acid ABC transporter permease [K01997]
  E5206_17505: branched-chain amino acid ABC transporter permease [K01997]
  E5206_04575: branched-chain amino acid ABC transporter ATP-binding protein/permease [K01995]
  E5206_14555: ATP-binding cassette domain-containing protein [K01995]
  E5206_17510: branched-chain amino acid ABC transporter permease [K01998]
  E5206_17515: ABC transporter ATP-binding protein [K01995]
  E5206_04570: ABC transporter ATP-binding protein [K01996]
  E5206_14560: ATP-binding cassette domain-containing protein [K01996]
  E5206_17520: ABC transporter ATP-binding protein [K01996]
  E5206_16140: metal ABC transporter substrate-binding protein [K02073]
  E5206_16135: ABC transporter permease [K02072]
  E5206_16130: ATP-binding cassette domain-containing protein [K02071]
  E5206_07750: ABC transporter substrate-binding protein [K15580]
  E5206_07755: ABC transporter permease [K15581]
  E5206_07760: ABC transporter permease [K15582]
  E5206_07765: ABC transporter ATP-binding protein [K10823]
  E5206_03770: ABC transporter family substrate-binding protein [K13889]
  E5206_07725: ABC transporter family substrate-binding protein [K13889]
  E5206_03755: ABC transporter permease [K13890]
  E5206_07730: ABC transporter permease [K13890]
  E5206_03760: ABC transporter permease [K13891]
  E5206_07735: ABC transporter permease [K13891]
  E5206_03765: ABC transporter ATP-binding protein [K13892]
  E5206_12970: biotin transporter BioY [K03523]
  E5206_12980: energy-coupling factor transporter transmembrane protein EcfT [K16783]
  E5206_12975: ABC transporter ATP-binding protein [K16784; EC 7.6.2.-]
  E5206_04400: energy-coupling factor transporter transmembrane protein EcfT [K16785]
  E5206_03240: ABC transporter permease [K09813]
  E5206_03235: ABC transporter ATP-binding protein [K09814; EC 7.6.2.-]
  E5206_08560: ABC transporter permease [K09811]
  ftsE (E5206_08555): cell division ATP-binding protein FtsE [K09812]
  E5206_05055: ABC transporter ATP-binding protein [K18887]
  E5206_13160: ABC transporter ATP-binding protein [K18887]
  E5206_18490: ABC transporter ATP-binding protein [K18887]
  E5206_05060: ABC transporter ATP-binding protein [K18888]
  E5206_13155: ABC transporter ATP-binding protein [K18888]
  E5206_18485: ABC transporter ATP-binding protein [K18888]
  cydD (E5206_15330): thiol reductant ABC exporter subunit CydD [K16014]

Name of this pathway: ABC transporters - Arthrobacter sp. PAMC25564
KEGG pathway artp02010
Class: Environmental Information Processing > Membrane transport
